Organism: Pseudomonas helleri. Proteins placed by automatic annotation (unreviewed entries).

Member: D-glycero-beta-D-manno-heptose 1-phosphate adenylyltransferase (EC 2.7.7.70); D-glycero-beta-D-manno-heptose-7-phosphate kinase (EC 2.7.1.167). Genes: hldE (GHO30_08035, A0A0J6IGJ1)
  D-glycero-beta-D-manno-heptose 1-phosphate + ATP + H(+) = ADP-D-glycero-beta-D-manno-heptose + diphosphate [RHEA:27465]
  D-glycero-beta-D-manno-heptose 7-phosphate + ATP = D-glycero-beta-D-manno-heptose 1,7-bisphosphate + ADP + H(+) [RHEA:27473]
Member: lipid IVA 3-deoxy-D-manno-octulosonic acid transferase (EC 2.4.99.12). Genes: GHO30_08010 (A0A7X1WT26)
  lipid IVA (E. coli) + CMP-3-deoxy-beta-D-manno-octulosonate = alpha-Kdo-(2->6)-lipid IVA (E. coli) + CMP + H(+) [RHEA:28066]
Other members. Genes: rfaP (GHO30_21475, A0A6A7ZDY5)

Pathway: LPS core biosynthesis (bacterial outer membrane biogenesis) in Pseudomonas helleri.
